One subsystem of Gut microbiome atlas model msp_0165, a genome-scale metabolic model of unclassified Lachnospiraceae (metagenomic species pangenome msp_0165): 11 reactions.
The model file names no subsystems; reactions are grouped by the subsystem or pathway that their identifiers have in BiGG, VMH, KEGG or MetaCyc, so a group may be only a fragment of its pathway.

1. Acetyl-CoA:acetyl-CoA C-acetyltransferase, EC 2.3.1.16, 2.3.1.9
   CoA + Acetoacetyl-CoA => 2 Acetyl-CoA  (cytosol)

2. Palmitoyl-CoA:oxygen 2-oxidoreductase, EC 1.3.3.6, 1.3.99.3, 1.3.99.13, 1.3.99.-
   FADH2 + (2E)-Hexadecenoyl-CoA => FAD + Palmitoyl-CoA  (cytosol)

3. (S)-3-Hydroxybutanoyl-CoA hydro-lyase, EC 4.2.1.17
   (S)-3-Hydroxybutyryl-CoA <=> H2O + Crotonyl-CoA  (cytosol)

4. Butanoyl-CoA:oxygen 2-oxidoreductase, EC 1.3.3.6, 1.3.99.2, 1.3.99.3, 1.3.99.-
   Crotonyl-CoA + FADH2 => FAD + Butyryl-CoA  (cytosol)

5. Octanoyl-CoA:oxygen 2-oxidoreductase, EC 1.3.3.6, 1.3.99.3, 1.3.99.13, 1.3.99.-
   FADH2 + (2E)-Octenoyl-CoA => FAD + Octanoyl-CoA  (cytosol)

6. Lauroyl-CoA:(acceptor) 2,3-oxidoreductase, EC 1.3.3.6, 1.3.99.3, 1.3.99.13, 1.3.99.-
   FADH2 + (2E)-Dodecenoyl-CoA => FAD + Lauroyl-CoA  (cytosol)

7. Tetradecanoyl-CoA:(acceptor) 2,3-oxidoreductase, EC 1.3.3.6, 1.3.99.3, 1.3.99.13, 1.3.99.-
   FADH2 + (2E)-Tetradecenoyl-CoA => FAD + Myristoyl-CoA  (cytosol)

8. Hexanoyl-CoA:(acceptor) 2,3-oxidoreductase, EC 1.3.3.6, 1.3.99.2, 1.3.99.3, 1.3.99.13, 1.3.99.-
   FADH2 + (2E)-Hexenoyl-CoA => FAD + Hexanoyl-CoA  (cytosol)

9. Decanoyl-CoA:(acceptor) 2,3-oxidoreductase, EC 1.3.3.6, 1.3.99.3, 1.3.99.13, 1.3.99.-
   FADH2 + (2E)-Decenoyl-CoA => FAD + Decanoyl-CoA  (cytosol)

10. primary_alcohol:NAD+ oxidoreductase, EC 1.1.1.1, 1.1.1.71
   NADH + H+ + RCHO => NAD + 1-Alcohol  (cytosol)

11. Rubredoxin:NAD+ oxidoreductase, EC 1.18.1.1, 1.18.1.4
   NAD + Reduced rubredoxin <=> NADH + H+ + Oxidized rubredoxin  (cytosol)

Subsystem: Fatty Acid Degradation